Exchange and demand reactions in Citrobacter braakii
Subsystem of Citrobacter_braakii_strain_FDAARGOS_638_strain_Not_applicable_SEED_model (emmamglass/reconstructor), a genome-scale metabolic model of Citrobacter braakii. It holds 122 reactions.

Boundary reactions, extracellular_0, both ways: H+; Adenosine; Fumarate; Succinate; L-methionine R-oxide; Pb; Glycine; Deoxyuridine; PPi; Putrescine; Salicin; L-Threonine; L-Proline; Na+; Cd2+; Cbl; Inosine; GLUM; D-Fructose; Glycerol-3-phosphate; H2O; L-Glutamate; Ubiquinone-8; Ubiquinol-8; Cytidine; Ca2+; Cu2+; L-Idonate; Thymidine; D-Mannitol; (R)-3-Hydroxybutanoate; GLCN; NH3; Xanthosine; L-Arginine; Ornithine; Ni2+; Maltose; Nicotinamide ribonucleotide; Glycerol; GABA; D-glucose-6-phosphate; Phosphate; L-Methionine; Deoxyadenosine; Zn2+; fe3; Uridine; Palmitate; L-Histidine; Deoxycytidine; Sucrose; Melibiose; Dulcose; 2-keto-3-deoxygluconate; D-Serine; Spermidine; L-Serine; PAN; Ferrichrome; D-Methionine; L-Aspartate; N-Acetyl-D-glucosamine; L-Alanine; Ursin; Deoxyguanosine; Glucuronate; XAN; L-Asparagine; Allantoin; Phenylpropanoate; Deoxyinosine; Amylotriose; Citrate; Sorbitol; D-Galacturonate; D-Alanine; Galactose; Cytosine; Mg; L-Malate; K+; D-Mannose; L-Lactate; L-Lysine; L-Tryptophan; Sulfate; Myristic acid; Mn2+; Co2+; Guanosine; L-Methionine S-oxide; Cl-; 2-Oxoglutarate; Hg2+; Aminoethanol; D-Glucose; Fe(III)dicitrate; TRHL; H2S2O3; Maltohexaose; L-Tyrosine; O2; Uracil; L-Glutamine; ocdca; LACT; L-Rhamnose; Thiamin; L-Phenylalanine; L-Fucose 1-phosphate; CELB; D-mannose-6-phosphate; Carnitine; gamma-butyrobetaine; CO2; L-Isoleucine; Heme.
Boundary reactions, cytosol_0, both ways: 4-5-dihydroxy-2-3-pentanedione; glycogen(n-1); S-Adenosyl-4-methylthio-2-oxobutanoate; Biomass.